1-deoxy-D-xylulose 5-phosphate biosynthesis in Flagellimonas pacifica

Class: Metabolic intermediate biosynthesis. Proteins placed by automatic annotation (unreviewed entries).

Sub-pathway: 1-deoxy-D-xylulose 5-phosphate from D-glyceraldehyde 3-phosphate and pyruvate
Step 1 of 1: 1-deoxy-D-xylulose-5-phosphate synthase (EC 2.2.1.7). Genes: dxs (SAMN06265377_0885, A0A285MDL3)
  D-glyceraldehyde 3-phosphate + pyruvate + H(+) = 1-deoxy-D-xylulose 5-phosphate + CO2 [RHEA:12605]
